EMBL GEMs Planococcus antarcticus DSM 14505: Anaplerotic Reactions
Organism: Planococcus antarcticus DSM 14505
7 reactions and 7 genes.
The model file names no subsystems; reactions are grouped by the subsystem or pathway that their identifiers have in BiGG, VMH, KEGG or MetaCyc, so a group may be only a fragment of its pathway.

1. Isocitrate lyase (ICL), EC 4.1.3.1
   Isocitrate -> Glyoxylate + Succinate  (cytosol)
   Genes: WP_065536872.1

2. Malate synthase (MALS), EC 2.3.3.9
   Acetyl-CoA + Glyoxylate + H2O -> CoA + H+ + L-Malate  (cytosol)
   Genes: WP_083387782.1

3. Malic enzyme (NAD) (ME1), EC 1.1.1.39
   L-Malate + NAD+ -> CO2 + NADH + Pyruvate  (cytosol)
   Genes: WP_006829440.1

4. Malic enzyme (NADP) (ME2), EC 1.1.1.40
   L-Malate + NADP+ -> CO2 + NADPH + Pyruvate  (cytosol)
   Genes: WP_006829440.1

5. Inorganic diphosphatase (PPA), EC 3.6.1.1
   H2O + Diphosphate -> H+ + 2 Phosphate  (cytosol)
   Genes: WP_006830022.1 or WP_006830737.1 or WP_065536197.1

6. Inorganic triphosphatase (PPA2), EC 3.6.1.25
   H2O + Inorganic triphosphate -> H+ + Phosphate + Diphosphate  (cytosol)
   Genes: WP_006830737.1

7. Phosphoenolpyruvate carboxykinase (PPCK), EC 4.1.1.49
   ATP + Oxaloacetate -> ADP + CO2 + Phosphoenolpyruvate  (cytosol)
   Genes: WP_006831235.1